# Signaling pathways regulating pluripotency of stem cells - Panthera uncia (snow leopard)
KEGG pathway puc04550
Organism: Panthera uncia (snow leopard) (Eukaryotes > Animals > Mammals > Carnivora)
The steps and any description are KEGG's general ones. This genome's genes are matched to them by orthology.
Class: Cellular Processes > Cellular community - eukaryotes

Interactions and regulation (reference wiring, genes placed by orthology):
- Key: -> activation, -| inhibition, => induced expression, =| repressed expression, --- binding, -+- dissociation, ..> indirect effect, -/- lost interaction, ... state change.
- LIF -> LIFR/IL6ST
- LIFR/IL6ST -> JAK1/JAK2/JAK3; GRB2; PIK3CD group (PIK3CD, PIK3CB, PIK3CA, PIK3R3, PIK3R2, PIK3R1)
- PIK3CD group -> AKT1/AKT2/AKT3 (indirect effect)
- GRB2 -> MAP2K1/125918032 [MAP2K2]/125918034 [MAP2K2] (indirect effect)
- MAP2K1/125918032 [MAP2K2]/125918034 [MAP2K2] -> MAPK1/MAPK3 (phosphorylation)
- MAPK1/MAPK3 -| TBX3
- TBX3 => NANOG
- NANOG => POU5F1
- POU5F1 => SOX2
- SOX2 => NANOG
- JAK1/JAK2/JAK3 -> STAT3
- STAT3 => KLF4; MYC
- KLF4 => SOX2
- INHBA group (INHBA, INHBB, INHBC, INHBE) -> ACVR1B group (ACVR1B, ACVR1C, ACVR2A, ACVR2B)
- ACVR1B group -> SMAD2/SMAD3
- NODAL -> ACVR1B group
- BMP4 -> BMPR1A group (BMPR1A, BMPR1B, ACVR1, BMPR2)
- BMPR1A group -> SMAD1/SMAD5/SMAD9
- BMPR1A group -| MAPK1/MAPK3; MAPK12 group (MAPK12, MAPK11, MAPK13, MAPK14) (indirect effect)
- SMAD1/SMAD5/SMAD9 => DUSP9; ID1 group (ID1, ID2, ID3, ID4)
- SMAD1/SMAD5/SMAD9 --- SMAD4
- DUSP9 -| MAPK1/MAPK3
- WNT1 group (WNT1, WNT2B, WNT2, WNT3, WNT3A, WNT4, WNT5B, WNT5A, WNT6, WNT7B, WNT7A, WNT8B, WNT8A, WNT10A, WNT10B, WNT11, WNT16) -> FZD2 group (FZD2, FZD3, FZD4, FZD5, FZD8, FZD6, FZD7, FZD1, FZD10, FZD9)
- FZD2 group -> DVL1/DVL3/DVL2
- DVL1/DVL3/DVL2 -| GSK3B
- GSK3B -| CTNNB1 (phosphorylation)
- CTNNB1 -| TCF3
- TCF3 =| ESRRB
- the complex of APC/125917039 [APC]/125917782 [APC] + AXIN1 + CTNNB1 -> TCF7
- SMAD2/SMAD3 --- SMAD4
- FGF2 -> FGFR1/FGFR2/FGFR4
- FGFR1/FGFR2/FGFR4 -> HRAS/KRAS/NRAS; PIK3CD group
- HRAS/KRAS/NRAS -> RAF1
- RAF1 -> MAP2K1/125918032 [MAP2K2]/125918034 [MAP2K2] (phosphorylation)
- IGF1 -> IGF1R
- IGF1R -> PIK3CD group
- WNT1 group -> FZD2 group
- GSK3B -| MYC (phosphorylation)

Genes:
- WNT2B (125912240): wingless-type MMTV integration site family, member 2 [K00182]
- WNT2 (125930076): wingless-type MMTV integration site family, member 2 [K00182]
- WNT3 (125927692): wingless-type MMTV integration site family, member 3 [K00312]
- WNT3A (125934822): wingless-type MMTV integration site family, member 3 [K00312]
- WNT4 (125913720): wingless-type MMTV integration site family, member 4 [K00408]
- WNT5B (125920070): wingless-type MMTV integration site family, member 5 [K00444]
- WNT5A (125929490): wingless-type MMTV integration site family, member 5 [K00444]
- WNT6 (125911162): wingless-type MMTV integration site family, member 6 [K00445]
- WNT7B (125919709): wingless-type MMTV integration site family, member 7 [K00572]
- WNT7A (125929663): wingless-type MMTV integration site family, member 7 [K00572]
- WNT8B (125933437): wingless-type MMTV integration site family, member 8 [K00714]
- WNT8A (125935540): wingless-type MMTV integration site family, member 8 [K00714]
- PIK3CD (125913143): LOW QUALITY PROTEIN: phosphatidylinositol 4,5-bisphosphate 3-kinase catalytic subunit delta isoform [K00922; EC 2.7.1.153]
- PIK3CB (125921289): phosphatidylinositol 4,5-bisphosphate 3-kinase catalytic subunit beta isoform isoform X1 [K00922; EC 2.7.1.153]
- PIK3CA (125921850): phosphatidylinositol 4,5-bisphosphate 3-kinase catalytic subunit alpha isoform [K00922; EC 2.7.1.153]
- WNT10A (125911171): wingless-type MMTV integration site family, member 10 [K01357]
- WNT10B (125920404): wingless-type MMTV integration site family, member 10 [K01357]
- WNT11 (125914412): wingless-type MMTV integration site family, member 11 [K01384]
- WNT16 (125931011): wingless-type MMTV integration site family, member 16 [K01558]
- 125917039: adenomatous polyposis coli protein 2-like isoform X1 [K02085]
- 125917782: adenomatous polyposis coli protein 2-like isoform X1 [K02085]
- APC (125934374): adenomatous polyposis coli protein isoform X1 [K02085]
- CTNNB1 (125921400): catenin beta 1 [K02105]
- AXIN1 (125928387): axin-1 isoform X1 [K02157]
- FZD2 (125926635): frizzled 2 [K02235]
- FZD3 (125923798): frizzled 3 [K02329]
- DVL1 (125913233): segment polarity protein dishevelled [K02353]
- DVL3 (125921126): segment polarity protein dishevelled [K02353]
- DVL2 (125927067): segment polarity protein dishevelled [K02353]
- FZD4 (125938072): frizzled-4 [K02354]
- FZD5 (125911259): frizzled 5/8 [K02375]
- FZD8 (125919776): frizzled 5/8 [K02375]
- FZD6 (125924487): frizzled 6 [K02376]
- FZD7 (125911307): frizzled 1/7 [K02432]
- FZD1 (125929896): frizzled 1/7 [K02432]
- TCF7 (125935489): transcription factor 7 isoform X1 [K02620]
- PIK3R3 (125913493): phosphatidylinositol 3-kinase regulatory subunit gamma isoform X1 [K02649]
- PIK3R2 (125929237): phosphatidylinositol 3-kinase regulatory subunit beta isoform X1 [K02649]
- PIK3R1 (125935698): phosphatidylinositol 3-kinase regulatory subunit alpha isoform X1 [K02649]
- HRAS (125937753): GTPase HRas isoform X1 [K02833]
- FZD10 (125915041): frizzled-10 [K02842]
- FZD9 (125928505): frizzled-9 [K02842]
- GSK3B (125921776): glycogen synthase kinase-3 beta isoform X1 [K03083; EC 2.7.11.26]
- WNT1 (125920405): wingless-type MMTV integration site family, member 1 [K03209]
- FGFR1 (125923281): fibroblast growth factor receptor 1 [K04362; EC 2.7.10.1]
- GRB2 (125926370): growth factor receptor-bound protein 2 [K04364]
- RAF1 (125930728): RAF proto-oncogene serine/threonine-protein kinase isoform X1 [K04366; EC 2.7.11.1]
- MAP2K1 (125910082): dual specificity mitogen-activated protein kinase kinase 1 [K04368; EC 2.7.12.2]
- 125918032: dual specificity mitogen-activated protein kinase kinase 2 [K04369; EC 2.7.12.2]
- 125918034: dual specificity mitogen-activated protein kinase kinase 2 [K04369; EC 2.7.12.2]
- MAPK1 (125914884): mitogen-activated protein kinase 1 isoform X1 [K04371; EC 2.7.11.24]
- MAPK3 (125928028): mitogen-activated protein kinase 3 isoform X1 [K04371; EC 2.7.11.24]
- MYC (125924410): myc proto-oncogene protein [K04377]
- MAPK12 (125919741): mitogen-activated protein kinase 12 [K04441; EC 2.7.11.24]
- MAPK11 (125919935): mitogen-activated protein kinase 11 [K04441; EC 2.7.11.24]
- MAPK13 (125937867): mitogen-activated protein kinase 13 [K04441; EC 2.7.11.24]
- MAPK14 (125937868): mitogen-activated protein kinase 14 isoform X1 [K04441; EC 2.7.11.24]
- JAK2 (125931060): tyrosine-protein kinase JAK2 isoform X1 [K04447; EC 2.7.10.2]
- AKT1 (125909102): RAC-alpha serine/threonine-protein kinase [K04456; EC 2.7.11.1]
- AKT2 (125915806): RAC-beta serine/threonine-protein kinase isoform X1 [K04456; EC 2.7.11.1]
- AKT3 (125925091): RAC-gamma serine/threonine-protein kinase isoform X1 [K04456; EC 2.7.11.1]
- SMAD2 (125914628): mothers against decapentaplegic homolog 2 [K04500]
- SMAD4 (125914595): mothers against decapentaplegic homolog 4 [K04501]
- BMP4 (125909500): bone morphogenetic protein 4 isoform X1 [K04662]
- NODAL (125933280): nodal homolog [K04666]
- INHBA (125929806): inhibin beta A chain [K04667]
- 125917791: left-right determination factor 1-like isoform X1 [K04668]
- 125925858: left-right determination factor 1-like [K04668]
- ACVR2A (125911887): activin receptor type-2A [K04670; EC 2.7.11.30]
- BMPR2 (125911301): bone morphogenetic protein receptor type-2 [K04671; EC 2.7.11.30]
- BMPR1A (125933324): bone morphogenetic protein receptor type-1A [K04673; EC 2.7.11.30]
- ACVR1 (125911601): activin receptor type-1 [K04675; EC 2.7.11.30]
- SMAD1 (125923134): mothers against decapentaplegic homolog 1 [K04676]
- ID1 (125936711): DNA-binding protein inhibitor ID-1 [K04680]
- STAT3 (125926571): signal transducer and activator of transcription 3 isoform X1 [K04692]
- LIFR (125934629): leukemia inhibitory factor receptor [K05058]
- IL6ST (125935635): interleukin-6 receptor subunit beta isoform X1 [K05060]
- IGF1R (125910252): insulin-like growth factor 1 receptor [K05087; EC 2.7.10.1]
- FGFR2 (125933011): fibroblast growth factor receptor 2 isoform X1 [K05093; EC 2.7.10.1]
- FGFR4 (125934963): fibroblast growth factor receptor 4 isoform X1 [K05095; EC 2.7.10.1]
- LIF (125914515): leukemia inhibitory factor [K05419]
- IGF1 (125919488): insulin-like growth factor I isoform X1 [K05459]
- KRAS (125918906): GTPase KRas isoform X1 [K07827]
- NRAS (125912218): GTPase NRas [K07828]
- ONECUT1 (125910010): hepatocyte nuclear factor 6 [K08026]
- PAX6 (125935031): paired box protein Pax-6 isoform X1 [K08031]
- ESRRB (125909328): steroid hormone receptor ERR2 isoform X1 [K08553]
- TCF3 (125928807): transcription factor E2-alpha isoform X1 [K09063]
- HAND1 (125935164): heart- and neural crest derivatives-expressed protein 1 [K09071]
- NEUROG1 (125935513): neurogenin-1 [K09081]
- REST (125922753): RE1-silencing transcription factor [K09222]
- HOXD1 (125911538): homeobox protein Hox-D1 [K09301]
- HOXB1 (125927306): homeobox protein Hox-B1 [K09301]
- HOXA1 (125931000): homeobox protein Hox-A1 [K09301]
- OTX1 (125936265): homeobox protein OTX1 [K09326]
- HESX1 (125929504): homeobox expressed in ES cells 1 [K09354]
- POU5F1 (125938472): POU domain, class 5, transcription factor 1 [K09367]
- ISL1 (125934602): insulin gene enhancer protein ISL-1 [K09370]
- ZFHX3 (125916472): LOW QUALITY PROTEIN: zinc finger homeobox protein 3 [K09378]
- NANOG (125920085): homeobox protein NANOG [K10164]
- TBX3 (125914145): T-box transcription factor TBX3 isoform X1 [K10177]
- RIF1 (125911628): telomere-associated protein RIF1 [K11138]
- JAK1 (125913423): tyrosine-protein kinase JAK1 [K11217; EC 2.7.10.2]
- JAK3 (125929213): tyrosine-protein kinase JAK3 isoform X1 [K11218; EC 2.7.10.2]
- KAT6A (125923299): histone acetyltransferase KAT6A isoform X1 [K11305; EC 2.3.1.48]
- SETDB1 (125912118): histone-lysine N-methyltransferase SETDB1 isoform X1 [K11421; EC 2.1.1.366]
- BMI1 (125918627): polycomb complex protein BMI-1 isoform X1 [K11459]
- PCGF2 (125927295): polycomb group RING finger protein 2 isoform X1 [K11460]
- PCGF6 (125932926): polycomb group RING finger protein 6 [K11470]
- 125917584: protein Jumonji-like [K11478]
- PCGF1 (125937137): polycomb group RING finger protein 1 [K11487]
- PCGF3 (125922533): polycomb group RING finger protein 3 isoform X1 [K11488]
- PCGF5 (125932811): polycomb group RING finger protein 5 isoform X1 [K11489]
- ACVR1B (125919067): activin receptor type-1B isoform X1 [K13567; EC 2.7.11.30]
- ACVR1C (125911603): activin receptor type-1C isoform X1 [K13568; EC 2.7.11.30]
- BMPR1B (125922942): bone morphogenetic protein receptor type-1B isoform X1 [K13578; EC 2.7.11.30]
- ACVR2B (125921427): activin receptor type-2B isoform X1 [K13596; EC 2.7.11.30]
- SMARCAD1 (125922937): SWI/SNF-related matrix-associated actin-dependent regulator of chromatin subfamily A containing DEAD/H box 1 isoform X1 [K14439; EC 5.6.2.-]
- MEIS1 (125937038): homeobox protein Meis1 isoform X1 [K15613]
- SMAD5 (125935523): mothers against decapentaplegic homolog 5 [K16790]
- SMAD9 (125933717): mothers against decapentaplegic homolog 9 [K16791]
- SOX2 (125921154): transcription factor SOX-2 [K16796]
- ID2 (125937705): DNA-binding protein inhibitor ID-2 [K17693]
- ID3 (125912966): DNA-binding protein inhibitor ID-3 [K17694]
- ID4 (125939522): DNA-binding protein inhibitor ID-4 [K17695]
- KLF4 (125920350): Krueppel-like factor 4 isoform X1 [K17846]
- MYF5 (125920438): myogenic factor 5 [K18484]
- ZIC3 (125932013): zinc finger protein ZIC 3 isoform X1 [K18487]
- DLX5 (125930992): homeobox protein DLX-5 [K18489]
- ESX1 (125931872): homeobox protein ESX1 [K18491]
- 125932259: rhox homeobox family member 2-like [K18491]
- 125932261: homeobox protein ESX1-like [K18491]
- LHX5 (125914656): LIM/homeobox protein Lhx5 [K18493]
- FGF2 (125923095): fibroblast growth factor 2 [K18497]
- DUSP9 (125932404): dual specificity protein phosphatase 9 [K18498; EC 3.1.3.16, 3.1.3.48]
- SKIL (125921885): Ski-like protein [K18499]
- INHBB (125911924): inhibin beta B chain [K22687]
- INHBC (125919243): inhibin beta C chain [K22688]
- INHBE (125920430): inhibin beta E chain [K22689]
- SMAD3 (125910090): mothers against decapentaplegic homolog 3 [K23605]
